MapMan bin: Protein homeostasis > proteolysis > serine-type peptidase activities > chloroplast Clp-type protease complex > plant-specific stabilizing component ClpT
Species: Pisum sativum
Database: MapMan bin assignment (PLAZA 5.0)
Identifier: 19.4.2.9.3
Parent bin: Protein homeostasis > proteolysis > serine-type peptidase activities > chloroplast Clp-type protease complex

Genes assigned to this bin (2):
- Psat1g111360
- Psat2g180000
